# Viral life cycle - HIV-1 - Methyloprofundus sp. INp10_methR40d
KEGG pathway mein03250
Organism: Methyloprofundus sp. INp10_methR40d (Prokaryotes > Bacteria > other Gammaproteobacteria > Methyloprofundus)
The steps and any description are KEGG's general ones. This genome's genes are matched to them by orthology.
Class: Genetic Information Processing > Information processing in viruses

Genes
methR_P2205: peptidyl-prolyl cis-trans isomerase B [K03767; EC 5.2.1.8]
